Organism: Arabidopsis thaliana
Source: MapMan bin assignment (MapMan store resource 532)

Genes assigned to this bin (1):
- AT2G45620 (Nucleotidyltransferase family protein)

MapMan bin: RNA processing > mRNA silencing > miRNA pathway > miRNA degradation > uridylyltransferase (URT1)
Identifier: 16.5.2.3.2
Parent bin: RNA processing > mRNA silencing > miRNA pathway > miRNA degradation
